A KEGG organism pathway
Organism: Exiguobacterium profundum (Prokaryotes > Bacteria > Bacilli > Exiguobacterium)
Projected from a reference pathway through KEGG orthologs, so not all of it need apply to this organism.

## Reactions
1-Hydroxymethylnaphthalene => 1-Naphthaldehyde. 1-Hydroxymethylnaphthalene + NAD+ <=> 1-Naphthaldehyde + NADH + H+ (R06917, EC 1.1.1.1). Catalysed by S-(hydroxymethyl)glutathione dehydrogenase / alcohol dehydrogenase: OE059_10795; acetaldehyde dehydrogenase / alcohol dehydrogenase: adhE (OE059_08020).
(2-Naphthyl)methanol => 2-Naphthaldehyde. (2-Naphthyl)methanol + NAD+ <=> 2-Naphthaldehyde + NADH + H+ (R06927, EC 1.1.1.1). Catalysed by S-(hydroxymethyl)glutathione dehydrogenase / alcohol dehydrogenase: OE059_10795; acetaldehyde dehydrogenase / alcohol dehydrogenase: adhE.

The pathway described above: Naphthalene degradation - Exiguobacterium profundum
KEGG pathway epf00626
Class: Metabolism > Xenobiotics biodegradation and metabolism
